Disease: Baraitser-Winter syndrome 2
Species: Mus musculus
Database: Rat Genome Database disease ontology annotations
Description: A Baraitser-Winter syndrome that has material basis in heterozygous mutation in the ACTG1 gene on chromosome 17q25.
Identifier: DOID:0081113
Synonyms: BRWS2
Parent terms: is a autosomal dominant disease; is a Baraitser-Winter syndrome
Evidence codes: ISO sequence orthology

Genes annotated directly (1):
- Actg1 (actin, gamma, cytoplasmic 1): ISO from OMIM; ISO from ClinVar PMID:11474115
